Photosynthesis > photophosphorylation > cytochrome b6/f complex > assembly > CCB cytochrome b6 maturation system (system IV) > assembly factor (CCB2)
Lupinus albus, MapMan bin assignment (PLAZA 5.0)

Identifier: 1.1.2.9.1.2
Parent bin: Photosynthesis > photophosphorylation > cytochrome b6/f complex > assembly > CCB cytochrome b6 maturation system (system IV)

Genes assigned to this bin (1):
- Lalb_Chr01g0009141
